Organism: Rattus norvegicus (translated from human by orthology)

Regulation collected from pathway and interaction resources:
A0A0G2JSI8 regulates transcription of [this gene product] [HTRIdb; PMID 20610535]
Foxp3 regulates transcription of [this gene product] [HTRIdb; PMID 20554955]

Target: Fam184a
Identifier: F1LW90